RNA biosynthesis > RNA polymerase II-dependent transcription > transcription co-activation > TFIId complex > component TAF15
Triticum turgidum, MapMan bin assignment (PLAZA 5.0)

Identifier: 15.3.4.2.10
Parent bin: RNA biosynthesis > RNA polymerase II-dependent transcription > transcription co-activation > TFIId complex

Genes assigned to this bin (2):
- TRITD5Av1G130700
- TRITD5Bv1G109410
